MapMan bin: Protein modification > lipidation > glycophosphatidylinositol (GPI) anchor addition > GPI pre-assembly > GPI N-acetylglucosamine transferase complex
Species: Arabidopsis thaliana
Database: MapMan bin assignment (MapMan store resource 532)
Identifier: 18.3.4.1.1
Parent bin: Protein modification > lipidation > glycophosphatidylinositol (GPI) anchor addition > GPI pre-assembly
Child terms with annotated genes: Protein modification > lipidation > glycophosphatidylinositol (GPI) anchor addition > GPI pre-assembly > GPI N-acetylglucosamine transferase complex > component PIG-A (1); Protein modification > lipidation > glycophosphatidylinositol (GPI) anchor addition > GPI pre-assembly > GPI N-acetylglucosamine transferase complex > component PIG-C (1); Protein modification > lipidation > glycophosphatidylinositol (GPI) anchor addition > GPI pre-assembly > GPI N-acetylglucosamine transferase complex > component PIG-H (1); Protein modification > lipidation > glycophosphatidylinositol (GPI) anchor addition > GPI pre-assembly > GPI N-acetylglucosamine transferase complex > component PIG-P (2); Protein modification > lipidation > glycophosphatidylinositol (GPI) anchor addition > GPI pre-assembly > GPI N-acetylglucosamine transferase complex > component PIG-Q (1)

Protein modification > lipidation > glycophosphatidylinositol (GPI) anchor addition > GPI pre-assembly > GPI N-acetylglucosamine transferase complex > component PIG-A (1):
SETH2

Protein modification > lipidation > glycophosphatidylinositol (GPI) anchor addition > GPI pre-assembly > GPI N-acetylglucosamine transferase complex > component PIG-C (1):
SETH1

Protein modification > lipidation > glycophosphatidylinositol (GPI) anchor addition > GPI pre-assembly > GPI N-acetylglucosamine transferase complex > component PIG-H (1):
- AT4G35530 (phosphatidylinositolglycan-like protein)

Protein modification > lipidation > glycophosphatidylinositol (GPI) anchor addition > GPI pre-assembly > GPI N-acetylglucosamine transferase complex > component PIG-P (2):
- AT1G61280 (Phosphatidylinositol N-acetylglucosaminyltransferase, GPI19/PIG-P subunit)
- AT2G39445 (Phosphatidylinositol N-acetylglucosaminyltransferase, GPI19/PIG-P subunit)

Protein modification > lipidation > glycophosphatidylinositol (GPI) anchor addition > GPI pre-assembly > GPI N-acetylglucosamine transferase complex > component PIG-Q (1):
AT3G57170
